Na+-translocating Fd:NADH oxidoreductase in Maridesulfovibrio salexigens DSM 2638

Genome GCF_000023445.1 (Thermodesulfobacteriota); 6 of 6 orthologous groups present.

- RnfA, Na+-translocating ferredoxin:NAD+ oxidoreductase RNF, RnfA subunit (COG4657; EC 7.2.1.2): DESAL_RS04655 (WP_015850808.1, 191 aa), DESAL_RS08685 (WP_015851614.1, 191 aa)
  2 reduced [2Fe-2S]-[ferredoxin] + Na(+)(in) + NAD(+) + H(+) = 2 oxidized [2Fe-2S]-[ferredoxin] + Na(+)(out) + NADH
- RnfB, Na+-translocating ferredoxin:NAD+ oxidoreductase RNF, RnfB subunit (COG2878; EC 7.2.1.2): DESAL_RS04660 (WP_015850809.1, 704 aa), DESAL_RS08680 (WP_015851613.1, 702 aa)
  2 reduced [2Fe-2S]-[ferredoxin] + Na(+)(in) + NAD(+) + H(+) = 2 oxidized [2Fe-2S]-[ferredoxin] + Na(+)(out) + NADH
- RnfC, Na+-translocating ferredoxin:NAD+ oxidoreductase  RNF, RnfC subunit (COG4656; EC 7.2.1.2): DESAL_RS02425 (WP_015850367.1, 441 aa), DESAL_RS03000 (WP_015850483.1, 319 aa), DESAL_RS04635 (WP_015850804.1, 381 aa), DESAL_RS08705 (WP_015851618.1, 386 aa), DESAL_RS19475 (WP_015853687.1, 76 aa)
  2 reduced [2Fe-2S]-[ferredoxin] + Na(+)(in) + NAD(+) + H(+) = 2 oxidized [2Fe-2S]-[ferredoxin] + Na(+)(out) + NADH
- RnfD, Na+-translocating ferredoxin:NAD+ oxidoreductase  RNF, RnfD subunit (COG4658; EC 7.2.1.2): DESAL_RS04640 (WP_015850805.1, 323 aa), DESAL_RS08700 (WP_015851617.1, 326 aa)
  2 reduced [2Fe-2S]-[ferredoxin] + Na(+)(in) + NAD(+) + H(+) = 2 oxidized [2Fe-2S]-[ferredoxin] + Na(+)(out) + NADH
- RnfE, Na+-translocating ferredoxin:NAD+ oxidoreductase  RNF, RnfE subunit (COG4660; EC 7.2.1.2): DESAL_RS04650 (WP_015850807.1, 228 aa), DESAL_RS08690 (WP_015851615.1, 221 aa)
  2 reduced [2Fe-2S]-[ferredoxin] + Na(+)(in) + NAD(+) + H(+) = 2 oxidized [2Fe-2S]-[ferredoxin] + Na(+)(out) + NADH
- RnfG, Na+-translocating ferredoxin:NAD+ oxidoreductase RNF, RnfG subunit (COG4659; EC 7.2.1.2): DESAL_RS04645 (WP_015850806.1, 189 aa), DESAL_RS08695 (WP_015851616.1, 195 aa)
  2 reduced [2Fe-2S]-[ferredoxin] + Na(+)(in) + NAD(+) + H(+) = 2 oxidized [2Fe-2S]-[ferredoxin] + Na(+)(out) + NADH
